Organism: Acetitomaculum ruminis DSM 5522. Proteins placed by automatic annotation (unreviewed entries).

Sub-pathway: FAD from FMN
Step 1 of 1: FAD synthase (EC 2.7.7.2); riboflavin kinase (EC 2.7.1.26). Genes: SAMN05216249_107109 (A0A1I0XRZ4)
  FMN + ATP + H(+) = FAD + diphosphate [RHEA:17237]
  riboflavin + ATP = FMN + ADP + H(+) [RHEA:14357]

Pathway: FAD biosynthesis (cofactor biosynthesis) in Acetitomaculum ruminis DSM 5522.
